Organism: Azonexus fungiphilus. Proteins placed by automatic annotation (unreviewed entries).

Sub-pathway: CoA from (R)-pantothenate
Step 1 of 5: pantothenate kinase (EC 2.7.1.33). Genes: coaX (DFR40_0166, A0A495WNQ9)
  (R)-pantothenate + ATP = (R)-4'-phosphopantothenate + ADP + H(+) [RHEA:16373]
Step 3 of 5: phosphopantothenoylcysteine decarboxylase (EC 4.1.1.36); phosphopantothenate--cysteine ligase (CTP) (EC 6.3.2.5). Genes: coaBC (DFR40_1306, A0A495WDJ5)
  N-[(R)-4-phosphopantothenoyl]-L-cysteine + H(+) = (R)-4'-phosphopantetheine + CO2 [RHEA:16793]
  (R)-4'-phosphopantothenate + L-cysteine + CTP = N-[(R)-4-phosphopantothenoyl]-L-cysteine + CMP + diphosphate + H(+) [RHEA:19397]
Step 4 of 5: pantetheine-phosphate adenylyltransferase (EC 2.7.7.3). Genes: coaD (DFR40_0243, A0A495WNL2)
  (R)-4'-phosphopantetheine + ATP + H(+) = 3'-dephospho-CoA + diphosphate [RHEA:19801]
Step 5 of 5: dephospho-CoA kinase (EC 2.7.1.24). Genes: coaE (DFR40_0231, A0A495WQ56)
  3'-dephospho-CoA + ATP = ADP + CoA + H(+) [RHEA:18245]

Pathway: coenzyme A biosynthesis (cofactor biosynthesis) in Azonexus fungiphilus.
